# Glycerophospholipid metabolism - Lycium barbarum (goji berry)
KEGG pathway lbb00564
Organism: Lycium barbarum (goji berry) (Eukaryotes > Plants > Eudicots > Nightshade family)
The steps and any description are KEGG's general ones. This genome's genes are matched to them by orthology.
Class: Metabolism > Lipid metabolism

[Phosphatidylethanolamine (PE) biosynthesis, ethanolamine => PE (module M00092, complete in this genome)]
Step 1: Ethanolamine => Ethanolamine phosphate. ATP + Ethanolamine <=> ADP + Ethanolamine phosphate (R01468, EC 2.7.1.82). Catalysed by ethanolamine kinase: 132635794, 132606249; choline/ethanolamine kinase: 132622455, 132627380.
Step 2: Ethanolamine phosphate => CDP-ethanolamine. CTP + Ethanolamine phosphate <=> Diphosphate + CDP-ethanolamine (R02038, EC 2.7.7.14). Catalysed by ethanolamine-phosphate cytidylyltransferase: 132603282, 132640594, 132606700.
Step 3: CDP-ethanolamine => Phosphatidylethanolamine. CDP-ethanolamine + 1,2-Diacyl-sn-glycerol <=> CMP + Phosphatidylethanolamine (R02057, EC 2.7.8.1). Catalysed by ethanolaminephosphotransferase: 132641874.

[Phosphatidylcholine (PC) biosynthesis, choline => PC (module M00090, partly present)]
Step 1: Choline => Choline phosphate. ATP + Choline <=> ADP + Choline phosphate (R01021, EC 2.7.1.32). Catalysed by choline/ethanolamine kinase: 132622455, 132627380.
Step 2: Choline phosphate => CDP-choline. CTP + Choline phosphate <=> Diphosphate + CDP-choline (R01890, EC 2.7.7.15). Catalysed by choline-phosphate cytidylyltransferase: 132621233, 132640879.
Step 3: CDP-choline => Phosphatidylcholine. Reaction R01321. No gene is listed for this step.

[Phosphatidylethanolamine (PE) biosynthesis, PA => PS => PE (module M00093, partly present)]
Step 1: Phosphatidate => CDP-diacylglycerol. CTP + Phosphatidate <=> Diphosphate + CDP-diacylglycerol (R01799, EC 2.7.7.41). Catalysed by phosphatidate cytidylyltransferase: 132645740, 132616776, 132617438.
Step 2: CDP-diacylglycerol => Phosphatidylserine. Reaction R01800. No gene is listed for this step.
Step 3: Phosphatidylserine => Phosphatidylethanolamine. Phosphatidylserine <=> Phosphatidylethanolamine + CO2 (R02055, EC 4.1.1.65). Catalysed by phosphatidylserine decarboxylase: 132598758, 132641022.

[Further reactions]
- Phosphatidyl-N-methylethanolamine => Phosphatidyl-N-dimethylethanolamine. S-Adenosyl-L-methionine + Phosphatidyl-N-methylethanolamine <=> S-Adenosyl-L-homocysteine + Phosphatidyl-N-dimethylethanolamine (R03424, EC 2.1.1.71). Catalysed by phosphatidyl-N-methylethanolamine N-methyltransferase: 132599017.
- Phosphatidyl-N-dimethylethanolamine => Phosphatidylcholine. S-Adenosyl-L-methionine + Phosphatidyl-N-dimethylethanolamine <=> S-Adenosyl-L-homocysteine + Phosphatidylcholine (R01320, EC 2.1.1.71). Catalysed by phosphatidyl-N-methylethanolamine N-methyltransferase: 132599017.
- Phosphatidylcholine => Phosphatidate. Phosphatidylcholine + H2O <=> Phosphatidate + Choline (R01310, EC 3.1.4.4). Catalysed by phospholipase D1/2: 132628158, 132645645, 132645998, 132598714, 132632989, 132633021, 132600143, 132633457, 132634987, 132635798, 132636212, 132623294, 132624889, 132625017, 132626672; phospholipase D3/4: 132635632.
- Phosphatidate => 1,2-Diacyl-sn-glycerol. Phosphatidate + H2O <=> 1,2-Diacyl-sn-glycerol + Orthophosphate (R02239, EC 3.1.3.4). Catalysed by phosphatidate phosphatase LPIN: 132630168, 132607076, 132627872; diacylglycerol diphosphate phosphatase / phosphatidate phosphatase: 132614178, 132623786, 132625789, 132641685, 132641686, 132641687, 132641688, 132642739, 132642743.
- 1,2-Diacyl-sn-glycerol => Phosphatidate. ATP + 1,2-Diacyl-sn-glycerol <=> ADP + Phosphatidate (R02240, EC 2.7.1.107). Catalysed by diacylglycerol kinase (ATP): 132630814, 132630823, 132632878, 132616843, 132633226, 132602831, 132603502, 132636384, 132639983, 132625582, 132609077.
- Phosphatidylcholine => Choline phosphate + 1,2-Diacyl-sn-glycerol. Phosphatidylcholine + H2O <=> 1,2-Diacyl-sn-glycerol + Choline phosphate (R01312, EC 3.1.4.3). Catalysed by phospholipase C: 132631185, 132632463, 132626385.
- Phosphatidylcholine => 1-Acyl-sn-glycero-3-phosphocholine. Phosphatidylcholine + H2O <=> 1-Acyl-sn-glycero-3-phosphocholine + Fatty acid (R01315, EC 3.1.1.4). Catalysed by secretory phospholipase A2: 132603315; TAG lipase / steryl ester hydrolase / phospholipase A2 / LPA acyltransferase: 132605498, 132607429.
- 1-Acyl-sn-glycero-3-phosphocholine => Phosphatidylcholine. Acyl-CoA + 1-Acyl-sn-glycero-3-phosphocholine <=> CoA + Phosphatidylcholine (R01318, EC 2.3.1.23). Catalysed by lysophosphatidylcholine acyltransferase / lyso-PAF acetyltransferase: 132645641, 132627978; lysophospholipid acyltransferase: 132634971, 132603854.
- Phosphatidylcholine => 2-Acyl-sn-glycero-3-phosphocholine. Phosphatidylcholine + H2O <=> 2-Acyl-sn-glycero-3-phosphocholine + Fatty acid (R01316, EC 3.1.1.32). Catalysed by phospholipase A1: 132613306, 132642401, 132644484; phospholipase A1: 132613850, 132621227.
- sn-Glycero-3-phosphocholine => sn-Glycerol 3-phosphate + Choline. sn-Glycero-3-phosphocholine + H2O <=> Choline + sn-Glycerol 3-phosphate (R01030, EC 3.1.4.46). Catalysed by glycerophosphoryl diester phosphodiesterase: 132600371, 132624105; glycerophosphodiester phosphodiesterase: 132622133, 132626218.
- sn-Glycerol 3-phosphate <=> Glycerone phosphate. sn-Glycerol 3-phosphate + NAD+ <=> Glycerone phosphate + NADH + H+ (R00842, EC 1.1.1.8). Catalysed by glycerol-3-phosphate dehydrogenase (NAD+): 132611236, 132613524, 132625217, 132644828.
- 1-Acyl-sn-glycerol 3-phosphate => Phosphatidate. Phosphatidate + CoA <=> 1-Acyl-sn-glycerol 3-phosphate + Acyl-CoA (R02241, EC 2.3.1.51). Catalysed by 1-acyl-sn-glycerol-3-phosphate acyltransferase: 132602956; lysocardiolipin and lysophospholipid acyltransferase: 132599146, 132619001, 132627960; lysophospholipid acyltransferase: 132634971, 132603854; lysophosphatidic acid acyltransferase / lysophosphatidylinositol acyltransferase: 132634396, 132607498, 132643568; TAG lipase / steryl ester hydrolase / phospholipase A2 / LPA acyltransferase: 132605498, 132607429.
- sn-Glycerol 3-phosphate <=> Glycerone phosphate. sn-Glycerol 3-phosphate + FAD <=> Glycerone phosphate + FADH2 (R00848, EC 1.1.5.3). Catalysed by glycerol-3-phosphate dehydrogenase: 132613976.
- sn-Glycerol 3-phosphate => 1-Acyl-sn-glycerol 3-phosphate. sn-Glycerol 3-phosphate + Acyl-CoA <=> 1-Acyl-sn-glycerol 3-phosphate + CoA (R00851, EC 2.3.1.15). Catalysed by glycerol-3-phosphate O-acyltransferase: 132635338; glycerol-3-phosphate O-acyltransferase 3/4: 132599382; glycerol-3-phosphate acyltransferase: 132645569, 132630729, 132616123, 132616778, 132640343.
- CDP-glycerol => sn-Glycerol 3-phosphate. CDP-glycerol + H2O <=> CMP + sn-Glycerol 3-phosphate (R00855, EC 3.6.1.16). Catalysed by manganese-dependent ADP-ribose/CDP-alcohol diphosphatase: 132632582.
- Acyl-CoA + sn-Glycerol 3-phosphate => 2-Acyl-sn-glycerol 3-phosphate. sn-Glycerol 3-phosphate + Acyl-CoA <=> 2-Acyl-sn-glycerol 3-phosphate + CoA (R06872, EC 2.3.1.198). Catalysed by glycerol-3-phosphate acyltransferase: 132645569, 132630729, 132616123, 132616778, 132640343.
- Phosphatidylserine => 2-Acyl-sn-glycero-3-phosphoserine. Phosphatidylserine + H2O <=> 2-Acyl-sn-glycero-3-phosphoserine + Fatty acid (R04034, EC 3.1.1.32). Catalysed by phospholipase A1: 132613306, 132642401, 132644484; phospholipase A1: 132613850, 132621227.
- 2-Acyl-sn-glycero-3-phosphocholine => sn-Glycero-3-phosphocholine. 2-Acyl-sn-glycero-3-phosphocholine + H2O <=> sn-Glycero-3-phosphocholine + Fatty acid (R02747, EC 3.1.1.5). Catalysed by lysophospholipase II: 132598622, 132635762, 132636763, 132603659.
- Phosphatidylethanolamine => Phosphatidate. Phosphatidylethanolamine + H2O <=> Ethanolamine + Phosphatidate (R02051, EC 3.1.4.4). Catalysed by phospholipase D1/2: 132628158, 132645645, 132645998, 132598714, 132632989, 132633021, 132600143, 132633457, 132634987, 132635798, 132636212, 132623294, 132624889, 132625017, 132626672; phospholipase D3/4: 132635632.
- Phosphatidylethanolamine => Ethanolamine phosphate + 1,2-Diacyl-sn-glycerol. Phosphatidylethanolamine + H2O <=> 1,2-Diacyl-sn-glycerol + Ethanolamine phosphate (R02052, EC 3.1.4.3). Catalysed by phospholipase C: 132631185, 132632463, 132626385.
- Ethanolamine phosphate => N-Methylethanolamine phosphate. S-Adenosyl-L-methionine + Ethanolamine phosphate <=> S-Adenosyl-L-homocysteine + N-Methylethanolamine phosphate (R02037, EC 2.1.1.103). Catalysed by phosphoethanolamine N-methyltransferase: 132633203, 132599742, 132603585.
- N-Methylethanolamine phosphate => Phosphodimethylethanolamine. S-Adenosyl-L-methionine + N-Methylethanolamine phosphate <=> S-Adenosyl-L-homocysteine + Phosphodimethylethanolamine (R06868, EC 2.1.1.103). Catalysed by phosphoethanolamine N-methyltransferase: 132633203, 132599742, 132603585.
- Phosphodimethylethanolamine => Choline phosphate. S-Adenosyl-L-methionine + Phosphodimethylethanolamine <=> S-Adenosyl-L-homocysteine + Choline phosphate (R06869, EC 2.1.1.103). Catalysed by phosphoethanolamine N-methyltransferase: 132633203, 132599742, 132603585.
- Phosphatidylethanolamine => 1-Acyl-sn-glycero-3-phosphoethanolamine. Phosphatidylethanolamine + H2O <=> 1-Acyl-sn-glycero-3-phosphoethanolamine + Fatty acid (R02053, EC 3.1.1.4). Catalysed by secretory phospholipase A2: 132603315; TAG lipase / steryl ester hydrolase / phospholipase A2 / LPA acyltransferase: 132605498, 132607429.
- sn-Glycero-3-phosphoethanolamine => Ethanolamine + sn-Glycerol 3-phosphate. sn-Glycero-3-phosphoethanolamine + H2O <=> Ethanolamine + sn-Glycerol 3-phosphate (R01470, EC 3.1.4.46). Catalysed by glycerophosphoryl diester phosphodiesterase: 132600371, 132624105; glycerophosphodiester phosphodiesterase: 132622133, 132626218.
- 1-Acyl-sn-glycero-3-phosphoethanolamine => Phosphatidylethanolamine. Phosphatidylethanolamine + CoA <=> 1-Acyl-sn-glycero-3-phosphoethanolamine + Acyl-CoA (R04480, EC 2.3.1.23). Catalysed by lysophospholipid acyltransferase: 132634971, 132603854.
- Phosphatidylethanolamine => 2-Acyl-sn-glycero-3-phosphoethanolamine. Phosphatidylethanolamine + H2O <=> 2-Acyl-sn-glycero-3-phosphoethanolamine + Fatty acid (R02054, EC 3.1.1.32). Catalysed by phospholipase A1: 132613306, 132642401, 132644484; phospholipase A1: 132613850, 132621227.
- 2-Acyl-sn-glycero-3-phosphoethanolamine => sn-Glycero-3-phosphoethanolamine. 2-Acyl-sn-glycero-3-phosphoethanolamine + H2O <=> Fatty acid + sn-Glycero-3-phosphoethanolamine (R03417, EC 3.1.1.5). Catalysed by lysophospholipase II: 132598622, 132635762, 132636763, 132603659.
- Phosphatidylethanolamine => Phosphatidylserine. Phosphatidylethanolamine + L-Serine <=> Phosphatidylserine + Ethanolamine (R07376, EC 2.7.8.29). Catalysed by phosphatidylserine synthase 2: 132613680, 132641674.
- CDP-diacylglycerol => Phosphatidylglycerophosphate. CDP-diacylglycerol + sn-Glycerol 3-phosphate <=> CMP + Phosphatidylglycerophosphate (R01801, EC 2.7.8.5). Catalysed by CDP-diacylglycerol---glycerol-3-phosphate 3-phosphatidyltransferase: 132613629, 132614502.
- Phosphatidylglycerophosphate => Phosphatidylglycerol. Phosphatidylglycerophosphate + H2O <=> Phosphatidylglycerol + Orthophosphate (R02029, EC 3.1.3.27). Catalysed by phosphatidylglycerophosphatase: 132618294, 132636564.
- Phosphatidylglycerol => 1,2-Diacyl-sn-glycerol + 1,2-Diacyl-sn-glycerol. Phosphatidylglycerol + H2O <=> 1,2-Diacyl-sn-glycerol + sn-Glycerol 3-phosphate (R02027, EC 3.1.4.3). Catalysed by phospholipase C: 132631185, 132632463, 132626385.
- CDP-diacylglycerol + Phosphatidylglycerol => Cardiolipin. Phosphatidylglycerol + CDP-diacylglycerol <=> Cardiolipin + CMP (R02030, EC 2.7.8.41). Catalysed by cardiolipin synthase (CMP-forming): 132631832.
- Monolysocardiolipin => Cardiolipin. Acyl-CoA + Monolysocardiolipin <=> CoA + Cardiolipin (R09037, EC 2.3.1.-). Catalysed by monolysocardiolipin acyltransferase: 132645961, 132623018; lysocardiolipin and lysophospholipid acyltransferase: 132599146, 132619001, 132627960.
- CDP-diacylglycerol => 1-Phosphatidyl-D-myo-inositol. CDP-diacylglycerol + myo-Inositol <=> CMP + 1-Phosphatidyl-D-myo-inositol (R01802, EC 2.7.8.11). Catalysed by CDP-diacylglycerol--inositol 3-phosphatidyltransferase: 132609570.
- 1-Acylglycerophosphoinositol => 1-Phosphatidyl-D-myo-inositol. Acyl-CoA + 1-Acylglycerophosphoinositol <=> CoA + 1-Phosphatidyl-D-myo-inositol (R09034, EC 2.3.1.-). Catalysed by lysocardiolipin and lysophospholipid acyltransferase: 132599146, 132619001, 132627960; lysophospholipid acyltransferase: 132634971, 132603854; lysophosphatidic acid acyltransferase / lysophosphatidylinositol acyltransferase: 132634396, 132607498, 132643568.
- 1-Acyl-sn-glycero-3-phosphoserine => Phosphatidylserine. Acyl-CoA + 1-Acyl-sn-glycero-3-phosphoserine <=> CoA + Phosphatidylserine (R09035, EC 2.3.1.-). Catalysed by lysophospholipid acyltransferase: 132634971, 132603854.
- 1-Acyl-sn-glycero-3-phosphoglycerol => Phosphatidylglycerol. Acyl-CoA + 1-Acyl-sn-glycero-3-phosphoglycerol <=> CoA + Phosphatidylglycerol (R09036, EC 2.3.1.-). Catalysed by lysophosphatidylcholine acyltransferase / lyso-PAF acetyltransferase: 132645641, 132627978; lysocardiolipin and lysophospholipid acyltransferase: 132599146, 132619001, 132627960; lysophospholipid acyltransferase: 132634971, 132603854.
- L-Serine => Ethanolamine. L-Serine <=> Ethanolamine + CO2 (R12757, EC 4.1.1.-). Catalysed by serine decarboxylase: 132627296.

[Compounds on the reference map, across all species]
Acyl-CoA; L-Serine; Acetaldehyde; sn-Glycerol 3-phosphate; Glycerone phosphate; Choline; Phosphatidylcholine; Ethanolamine; CDP-diacylglycerol; CDP-choline; Phosphatidylglycerol; Ethanolamine phosphate; Phosphatidylethanolamine; Phosphatidate; CDP-glycerol; CDP-ethanolamine; Choline phosphate; sn-Glycerol 1-phosphate; 1,2-Diacyl-sn-glycerol; sn-Glycero-3-phosphocholine; 1-Acyl-sn-glycerol 3-phosphate; 1-Phosphatidyl-D-myo-inositol; N-Methylethanolamine phosphate; sn-Glycero-3-phosphoethanolamine; Phosphatidyl-N-methylethanolamine; Acetylcholine; Phosphatidylserine; Acylglycerone phosphate; 1-Acylglycerophosphoinositol; L-Serine-phosphoethanolamine; Phosphatidylglycerophosphate; 2-Acyl-sn-glycerol 3-phosphate; 1-Acyl-sn-glycero-3-phosphocholine; 2-Acyl-sn-glycero-3-phosphocholine; Phosphatidyl-N-dimethylethanolamine; 1-Acyl-sn-glycero-3-phosphoethanolamine; 3-(O-Geranylgeranyl)-sn-glycerol 1-phosphate; 2,3-Bis-(O-geranylgeranyl)-sn-glycerol 1-phosphate; 2-Acyl-sn-glycero-3-phosphoethanolamine; 2-Acyl-sn-glycero-3-phosphoserine; Aminoacyl-phosphatidylglycerol; Cardiolipin; Triethanolamine; Diethanolamine; Phosphodimethylethanolamine; CDP-2,3-bis-(O-geranylgeranyl)-sn-glycerol; 1-Acyl-sn-glycero-3-phosphoserine; 1-Acyl-sn-glycero-3-phosphoglycerol; Monolysocardiolipin; Diacylglycerylhomoserine; Diacylglyceryl-N,N,N-trimethylhomoserine; 2,3-Bis-(O-geranylgeranyl)-sn-glycero-1-phospho-L-serine; 2,3-Bis-(O-phytanyl)-sn-glycerol 1-phosphate; Heptaprenylglyceryl phosphate; Heptaprenylglycerol; Diacetylheptaprenylglycerol

[Modules complete in this genome]
- Phosphatidylethanolamine (PE) biosynthesis, ethanolamine => PE (M00092)

[Related pathways]
- Glycolysis / Gluconeogenesis; Glycine, serine and threonine metabolism; Glycerolipid metabolism; Inositol phosphate metabolism; Glycosylphosphatidylinositol (GPI)-anchor biosynthesis; Ether lipid metabolism; Pyruvate metabolism
